Pathway: N-Glycan biosynthesis - Bombus vosnesenskii (yellow-faced bumblebee)
KEGG pathway bvk00510
Organism: Bombus vosnesenskii (yellow-faced bumblebee) (Eukaryotes > Animals > Insects > Hymenoptera)
Derived from the reference map by orthology, which does not show that the pathway is active here.
Class: Metabolism > Glycan biosynthesis and metabolism

N-glycans or asparagine-linked glycans are major constituents of glycoproteins in eukaryotes. N-glycans are covalently attached to asparagine with the consensus sequence of Asn-X-Ser/Thr by an N-glycosidic bond, GlcNAc b1- Asn. Biosynthesis of N-glycans begins on the cytoplasmic face of the ER membrane with the transferase reaction of UDP-GlcNAc and the lipid-like precursor P-Dol (dolichol phosphate) to generate GlcNAc a1- PP-Dol. After sequential addition of monosaccharides by ALG glycosyltransferases, the N-glycan precursor is attached by the OST (oligosaccharyltransferase) complex to the polypeptide chain that is being synthesized and translocated through the ER membrane. The protein-bound N-glycan precursor is subsequently trimmed, extended, and modified in the ER and Golgi by a complex series of reactions catalyzed by membrane-bound glycosidases and glycosyltransferases. N-glycans thus synthesized are classified into three types: high-mannose type, complex type, and hybrid type. Defects in N-glycan biosynthesis lead to a variety of human diseases known as congenital disorders of glycosylation.

N-glycan precursor biosynthesis (module M00055, complete in this genome):
1) Dolichyl phosphate => N-Acetyl-D-glucosaminyldiphosphodolichol. UDP-N-acetyl-alpha-D-glucosamine + Dolichyl phosphate <=> UMP + N-Acetyl-D-glucosaminyldiphosphodolichol (R05969, EC 2.7.8.15). Catalysed by UDP-N-acetylglucosamine--dolichyl-phosphate N-acetylglucosaminephosphotransferase: Alg7 (117243106).
2) N-Acetyl-D-glucosaminyldiphosphodolichol => N,N'-Chitobiosyldiphosphodolichol. UDP-N-acetyl-D-glucosamine + N-Acetyl-D-glucosaminyldiphosphodolichol <=> UDP + N,N'-Chitobiosyldiphosphodolichol (R05970, EC 2.4.1.141). Catalysed by beta-1,4-N-acetylglucosaminyltransferase: 117231494, Alg13 (117232356); beta-1,4-N-acetylglucosaminyltransferase: Alg14 (117235671).
3) N,N'-Chitobiosyldiphosphodolichol => (GlcNAc)2 (Man)1 (PP-Dol)1. GDP-D-mannose + N,N'-Chitobiosyldiphosphodolichol <=> GDP + G00003 (R05972, EC 2.4.1.142). Catalysed by beta-1,4-mannosyltransferase: Alg1 (117231475).
4) (GlcNAc)2 (Man)1 (PP-Dol)1 => (GlcNAc)2 (Man)2 (PP-Dol)1. GDP-D-mannose + G00003 <=> GDP + G00004 (R05973, EC 2.4.1.132). Catalysed by alpha-1,3/alpha-1,6-mannosyltransferase: Alg2 (117234131).
5) (GlcNAc)2 (Man)2 (PP-Dol)1 => (GlcNAc)2 (Man)3 (PP-Dol)1. GDP-D-mannose + G00004 <=> GDP + G00005 (R06238, EC 2.4.1.257). Catalysed by alpha-1,3/alpha-1,6-mannosyltransferase: Alg2.
6) (GlcNAc)2 (Man)3 (PP-Dol)1 => (GlcNAc)2 (Man)4 (PP-Dol)1. G00005 + GDP-D-mannose <=> G10526 + GDP (R06127, EC 2.4.1.131). Catalysed by alpha-1,2-mannosyltransferase: Alg11 (117238504).
7) (GlcNAc)2 (Man)4 (PP-Dol)1 => (GlcNAc)2 (Man)5 (PP-Dol)1. G10526 + GDP-D-mannose <=> G00006 + GDP (R06128, EC 2.4.1.131). Catalysed by alpha-1,2-mannosyltransferase: Alg11.
8) (GlcNAc)2 (Man)5 (PP-Dol)1 => (GlcNAc)2 (Man)6 (PP-Dol)1. Dolichyl phosphate D-mannose + G00006 <=> Dolichyl phosphate + G10595 (R06258, EC 2.4.1.258). Catalysed by alpha-1,3-mannosyltransferase: Alg3 (117234340).
9) (GlcNAc)2 (Man)6 (PP-Dol)1 => (GlcNAc)2 (Man)7 (PP-Dol)1. Dolichyl phosphate D-mannose + G10595 <=> Dolichyl phosphate + G10596 (R06259, EC 2.4.1.259). Catalysed by alpha-1,2-mannosyltransferase: Alg9 (117243500).
10) (GlcNAc)2 (Man)7 (PP-Dol)1 => (GlcNAc)2 (Man)8 (PP-Dol)1. Dolichyl phosphate D-mannose + G10596 <=> Dolichyl phosphate + G10597 (R06260, EC 2.4.1.260). Catalysed by alpha-1,6-mannosyltransferase: Alg12 (117237785).
11) (GlcNAc)2 (Man)8 (PP-Dol)1 => (GlcNAc)2 (Man)9 (PP-Dol)1. Dolichyl phosphate D-mannose + G10597 <=> Dolichyl phosphate + G00007 (R06261, EC 2.4.1.261). Catalysed by alpha-1,2-mannosyltransferase: Alg9.
12) From the substrate of step 1: Dolichyl phosphate => Dolichyl beta-D-glucosyl phosphate. UDP-glucose + Dolichyl phosphate <=> UDP + Dolichyl beta-D-glucosyl phosphate (R01005, EC 2.4.1.117). Catalysed by dolichyl-phosphate beta-glucosyltransferase: wol (117236767).
13) Dolichyl beta-D-glucosyl phosphate + (GlcNAc)2 (Man)9 (PP-Dol)1 => (Glc)1 (GlcNAc)2 (Man)9 (PP-Dol)1. Dolichyl D-glucosyl phosphate + G00007 <=> Dolichyl phosphate + G10598 (R06262, EC 2.4.1.267). Catalysed by alpha-1,3-glucosyltransferase: 117239270.
14) (Glc)1 (GlcNAc)2 (Man)9 (PP-Dol)1 => (Glc)2 (GlcNAc)2 (Man)9 (PP-Dol)1. Dolichyl D-glucosyl phosphate + G10598 <=> Dolichyl phosphate + G10599 (R06263, EC 2.4.1.265). Catalysed by alpha-1,3-glucosyltransferase: xit (117242312).
15) (Glc)2 (GlcNAc)2 (Man)9 (PP-Dol)1 => (Glc)3 (GlcNAc)2 (Man)9 (PP-Dol)1. Dolichyl D-glucosyl phosphate + G10599 <=> Dolichyl phosphate + G00008 (R06264, EC 2.4.1.256). Catalysed by alpha-1,2-glucosyltransferase: Alg10 (117236308).

N-glycan precursor trimming (module M00073, complete in this genome):
1) (Glc)3 (GlcNAc)2 (Man)9 (Asn)1 => (Glc)2 (GlcNAc)2 (Man)9 (Asn)1. H2O + G00009 <=> beta-D-Glucose + G00171 (R05979, EC 3.2.1.106). Catalysed by mannosyl-oligosaccharide glucosidase: GCS1 (117238616).
2) (Glc)2 (GlcNAc)2 (Man)9 (Asn)1 => (Glc)1 (GlcNAc)2 (Man)9 (Asn)1. H2O + G00171 <=> D-Glucose + G00010 (R05980, EC 3.2.1.207). Catalysed by mannosyl-oligosaccharide alpha-1,3-glucosidase: GCS2alpha (117239666).
3) (Glc)1 (GlcNAc)2 (Man)9 (Asn)1 => (GlcNAc)2 (Man)9 (Asn)1. H2O + G00010 <=> D-Glucose + G00011 (R05981, EC 3.2.1.207). Catalysed by mannosyl-oligosaccharide alpha-1,3-glucosidase: GCS2alpha.
4) (GlcNAc)2 (Man)9 (Asn)1 => (GlcNAc)2 (Man)8 (Asn)1. H2O + G00011 <=> D-Mannose + G10694 (R06722, EC 3.2.1.209). Catalysed by endoplasmic reticulum Man9GlcNAc2 1,2-alpha-mannosidase: alpha-Man-Ib (117242501).
5) (GlcNAc)2 (Man)8 (Asn)1 => (GlcNAc)2 (Man)5 (Asn)1. G10694 + 3 H2O <=> G00012 + 3 D-Mannose (R12479, EC 3.2.1.113). Catalysed by mannosyl-oligosaccharide alpha-1,2-mannosidase: alpha-Man-Ia (117232324).

N-glycan biosynthesis, complex type (module M00075, partly present):
1) (GlcNAc)3 (Man)5 (Asn)1 => (GlcNAc)3 (Man)3 (Asn)1. G00013 + 2 H2O <=> G00014 + 2 alpha-D-Mannose (R05984, EC 3.2.1.114). Catalysed by alpha-mannosidase II: alpha-Man-IIa (117231097).
2) (GlcNAc)3 (Man)3 (Asn)1 => (GlcNAc)4 (Man)3 (Asn)1. UDP-N-acetyl-D-glucosamine + G00014 <=> UDP + G00015 (R05985, EC 2.4.1.143). Catalysed by alpha-1,6-mannosyl-glycoprotein beta-1,2-N-acetylglucosaminyltransferase: Mgat2 (117230744).
3) (GlcNAc)4 (Man)3 (Asn)1 => (GlcNAc)5 (Man)3 (Asn)1. UDP-N-acetyl-D-glucosamine + G00015 <=> UDP + G00019 (R05986, EC 2.4.1.144). Catalysed by beta-1,4-mannosyl-glycoprotein beta-1,4-N-acetylglucosaminyltransferase: Mgat3 (117243098).
4) From the product of step 2: (GlcNAc)4 (Man)3 (Asn)1 => (GlcNAc)5 (Man)3 (Asn)1. UDP-N-acetyl-D-glucosamine + G00015 <=> UDP + G00020 (R05987, EC 2.4.1.145). Catalysed by alpha-1,3-mannosylglycoprotein beta-1,4-N-acetylglucosaminyltransferase A/B: Mgat4a (117242063).
5) (GlcNAc)5 (Man)3 (Asn)1 => (GlcNAc)6 (Man)3 (Asn)1. Reaction R05991. No gene is listed for this step.
6) (GlcNAc)6 (Man)3 (Asn)1 => (GlcNAc)7 (Man)3 (Asn)1. Reaction R05992. No gene is listed for this step.
7) From the product of step 2: (GlcNAc)4 (Man)3 (Asn)1 => Core fucose. GDP-L-fucose + G00015 <=> GDP + Core fucose (R05988, EC 2.4.1.68). Catalysed by glycoprotein 6-alpha-L-fucosyltransferase: FucT6 (117232144).
8) Core fucose => (Gal)2 (GlcNAc)4 (LFuc)1 (Man)3 (Asn)1. Reaction R05989. No gene is listed for this step.
9) (Gal)2 (GlcNAc)4 (LFuc)1 (Man)3 (Asn)1 => DS 3. Reaction R05990. No gene is listed for this step.

Further reactions:
- (Glc)3 (GlcNAc)2 (Man)9 (PP-Dol)1 + Protein asparagine => Dolichyl diphosphate + (Glc)3 (GlcNAc)2 (Man)9 (Asn)1. Protein asparagine + G00008 <=> Dolichyl diphosphate + G00009 (R05976, EC 2.4.99.18). Catalysed by dolichyl-diphosphooligosaccharide---protein glycosyltransferase subunit 4: 117236693; dolichyl-diphosphooligosaccharide---protein glycosyltransferase: Stt3A (117231187), Stt3B (117236678); dolichyl-diphosphooligosaccharide---protein glycosyltransferase subunit 1 (ribophorin I): Rpn1 (117238409); dolichyl-diphosphooligosaccharide---protein glycosyltransferase subunit 2 (ribophorin II): OstDelta (117234521); dolichyl-diphosphooligosaccharide---protein glycosyltransferase subunit DAD1/OST2: Dad1 (117236423); dolichyl-diphosphooligosaccharide---protein glycosyltransferase subunit DDOST/WBP1: Ost48 (117242491); dolichyl-diphosphooligosaccharide---protein glycosyltransferase subunit MAGT1/TUSC3: Ostgamma (117238332); oligosaccharyltransferase complex subunit OSTC: 117233186; transmembrane protein 258: kud (117233192); dolichyl-diphosphooligosaccharide--protein glycosyltransferase subunit KCP2: 117242525.
- Dolichol => Dolichyl phosphate. CTP + Dolichol <=> CDP + Dolichyl phosphate (R01018, EC 2.7.1.108). Catalysed by dolichol kinase: Dolk (117234303).
- GDP-mannose + Dolichyl phosphate => Dolichyl phosphate D-mannose. GDP-mannose + Dolichyl phosphate <=> GDP + Dolichyl phosphate D-mannose (R01009, EC 2.4.1.83). Catalysed by dolichol-phosphate mannosyltransferase: Dpm1 (117234060); dolichol-phosphate mannosyltransferase subunit 3: Dpm3 (117235165).
- (GlcNAc)2 (Man)5 (Asn)1 => (GlcNAc)3 (Man)5 (Asn)1. UDP-N-acetyl-D-glucosamine + G00012 <=> UDP + G00013 (R05983, EC 2.4.1.101). Catalysed by alpha-1,3-mannosyl-glycoprotein beta-1,2-N-acetylglucosaminyltransferase: Mgat1 (117242313).
- Dolichyl diphosphate => Dolichyl phosphate. Dolichyl diphosphate + H2O <=> Dolichyl phosphate + Orthophosphate (R01004, EC 3.6.1.43). Catalysed by dolichyldiphosphatase: 117243279.
- Polyprenol => Dolichol. Dolichol + NADP+ <=> Polyprenol + NADPH + H+ (R12299, EC 1.3.1.94). Catalysed by 3-oxo-5-alpha-steroid 4-dehydrogenase 3 / polyprenol reductase: 117238340.
- ditrans,polycis-Polyprenal => Dolichal. Dolichal + NADP+ <=> ditrans,polycis-Polyprenal + NADPH + H+ (R13444, EC 1.3.1.94). Catalysed by 3-oxo-5-alpha-steroid 4-dehydrogenase 3 / polyprenol reductase: 117238340.

Interactions and regulation (reference wiring, genes placed by orthology):
- Key: -> activation, -| inhibition, => induced expression, =| repressed expression, --- binding, -+- dissociation, ..> indirect effect, -/- lost interaction, ... state change.
- alpha-Man-Ib is linked to alpha-Man-Ia (relation type not given)
- alpha-Man-Ia is linked to Mgat1 (relation type not given)

Modules complete in this genome:
- N-glycan precursor biosynthesis (M00055)
- N-glycosylation by oligosaccharyltransferase (M00072)
- N-glycan precursor trimming (M00073)
